# Tspan4
Organism: Rattus norvegicus (translated from human by orthology)
Evidence: text mining, prediction, high-throughput screens or automatic expansion of pathway diagrams; not curated as such by hand
Identifier: A0A8I5Y7S7

Text-mined or predicted regulation:
- Transcription factors without a cited paper, each regulates transcription of Tspan4: A0A8I5ZMQ8, E2f4, Egr1, Esr1, Foxp1, Hnf4a, Mitf, Tfap2c [PAZAR, DoRothEA confidence D]; A6HTZ6, A6JMJ5, Arid2, Klf1, Maf, Maz, Mbd2, Srebf1, Zbtb7a [ReMap, DoRothEA confidence D]; Ep300, Myc, Nr3c1 [ENCODE-proximal]; Ets1 [PAZAR, ReMap, DoRothEA confidence B]; Foxa1 [ENCODE-proximal, JASPAR, PAZAR, DoRothEA confidence C]; Mxi1 [HOCOMOCO, ReMap, DoRothEA confidence C]; Six5 [ARACNe-GTEx, ReMap, DoRothEA confidence C]